Organism: Equus caballus

Receptors in cell-cell communication lists:
1. CRLF3: listed by ConnectomeDB2025; inferred from the human pair; PMID 37168680
2. EPHB4: listed by ConnectomeDB2025; inferred from the human pair; PMID 26481148
3. EPOR: listed by ConnectomeDB2025; inferred from the human pair; PMID 10318834, 11124255, 9442088, 9808045

Ligand: EPO
Protein name: Erythropoietin